UDP-N-acetyl-alpha-D-glucosamine biosynthesis in Pseudofulvimonas gallinarii

Class: Nucleotide-sugar biosynthesis. Proteins placed by automatic annotation (unreviewed entries).

Sub-pathway: UDP-N-acetyl-alpha-D-glucosamine from N-acetyl-alpha-D-glucosamine 1-phosphate
Step 1 of 1: UDP-N-acetylglucosamine diphosphorylase (EC 2.7.7.23); glucosamine-1-phosphate N-acetyltransferase (EC 2.3.1.157). Genes: glmU (EDC25_11436, A0A4R3LFM4)
  N-acetyl-alpha-D-glucosamine 1-phosphate + UTP + H(+) = UDP-N-acetyl-alpha-D-glucosamine + diphosphate [RHEA:13509]
  alpha-D-glucosamine 1-phosphate + acetyl-CoA = N-acetyl-alpha-D-glucosamine 1-phosphate + CoA + H(+) [RHEA:13725]
